One subsystem of EMBL GEMs Rhodococcus maanshanensis NBRC 100610, a genome-scale metabolic model of Rhodococcus maanshanensis NBRC 100610: 4 reactions and 1 gene.
The model file names no subsystems; reactions are grouped by the subsystem or pathway that their identifiers have in BiGG, VMH, KEGG or MetaCyc, so a group may be only a fragment of its pathway.

1. DCPDPS
   Farnesyl diphosphate + 7 Isopentenyl diphosphate → 7 Diphosphate + (E,E,E,E,E,E,E,Z,Z) Decaprenyl diphosphate  (cytosol)

2. UDPDPS2
   Isopentenyl diphosphate + (E,E,E,E,E,E,E,Z,Z) Decaprenyl diphosphate → Diphosphate + Undecaprenyl diphosphate  (cytosol)
   Genes: WP_072753921.1

3. Decaprenyl synthase, EC 2.5.1.91
   Farnesyl diphosphate + 7 Isopentenyl diphosphate → 7 Diphosphate + All trans Decaprenyl diphosphate  (cytosol)

4. Undecaprenyl-diphosphate synthase
   Isopentenyl diphosphate + All trans Decaprenyl diphosphate → Diphosphate + Undecaprenyl diphosphate  (cytosol)
   Genes: WP_072753921.1

Subsystem: Polyprenyl Metabolism